Alternate Carbon Metabolism in Streptomyces tsukubensis F601
Subsystem of EMBL GEMs Streptomyces tsukubensis F601, a genome-scale metabolic model of Streptomyces tsukubensis F601. It holds 108 reactions and 116 genes.
The model file names no subsystems; reactions are grouped by the subsystem or pathway that their identifiers have in BiGG, VMH, KEGG or MetaCyc, so a group may be only a fragment of its pathway.

reaction | equation | compartment | EC | gene rule | PMID
2hh24dd hydratase | H2O + 2-Hydroxyhepta-2-4-dienedioate => 2,4-Dihydroxyhept-2-enedioate | cytosol | - | WP_077965180.1 | -
2,4-dihydroxyhept-2-ene-1,7-dioic acid aldolase | 2,4-Dihydroxyhept-2-enedioate => Pyruvate + Succinic semialdehyde | cytosol | 4.1.2.52 | WP_077965961.1 | -
2-dehydro-3-deoxy-6-phosphogalactonate aldolase | 2-Dehydro-3-deoxy-D-galactonate 6-phosphate <=> Glyceraldehyde 3-phosphate + Pyruvate | cytosol | 4.1.2.55 | WP_077974485.1 | -
Tagatose-bisphosphate aldolase | D-Tagatose 1,6-biphosphate <=> Dihydroxyacetone phosphate + Glyceraldehyde 3-phosphate | cytosol | 4.1.2.40 | - | -
Rhamnulose-1-phosphate aldolase | L-Rhamnulose 1-phosphate <=> Dihydroxyacetone phosphate + L-Lactaldehyde | cytosol | 4.1.2.19 | - | -
Lactaldehyde dehydrogenase | H2O + L-Lactaldehyde + NAD+ => 2 H+ + L-Lactate + NADH | cytosol | 1.2.1.22 | WP_077965225.1 or WP_077970617.1 or WP_077971465.1 or WP_077973306.1 | -
Methylisocitrate lyase | Methylisocitrate <=> Pyruvate + Succinate | cytosol | 4.1.3.30 | WP_077967774.1 | -
3-oxoacid CoA-transferase (Succinyl-CoA: 3-methylbutanoate) | Succinyl-CoA + 3-Methylbutanoic acid <=> Succinate + Isovaleryl-CoA | cytosol | - | - | -
4-methyl-2-oxopentaoate dehydrogenase (ferredoxin) | 4-Methyl-2-oxopentanoate + CoA + Ferredoxin (oxidized form 4:2) <=> CO2 + H+ + Isovaleryl-CoA + Ferredoxin (reduced form 4:2) | cytosol | - | - | -
3-methyl-2-oxopentanoate dehydrogenase (ferredoxin) | (S)-3-Methyl-2-oxopentanoate + CoA + Ferredoxin (oxidized form 4:2) <=> CO2 + H+ + 2-Methylbutanoyl-CoA + Ferredoxin (reduced form 4:2) | cytosol | - | - | -
5-dehydro-D-gluconate reductase | 5-Dehydro-D-gluconate + H+ + NADPH <=> D-Gluconate + NADP+ | cytosol | 1.1.1.69 | WP_077965003.1 or WP_077974093.1 | -
Gluconokinase | ATP + D-Gluconate => 6-Phospho-D-gluconate + ADP + H+ | cytosol | 2.7.1.12 | WP_077964999.1 | -
Arbutin 6-phosphate glucohydrolase | Arbutin 6-phosphate + H2O => D-Glucose 6-phosphate + Hydroquinone | cytosol | 3.2.1.86 | WP_077966880.1 | -
Phosphoglucomutase | D-Glucose 1-phosphate <=> D-Glucose 6-phosphate | cytosol | 5.4.2.5 | WP_077964399.1 or WP_077964411.1 or WP_077964829.1 or WP_077968834.1 or WP_077973804.1 or WP_077974304.1 | -
Alpha,alpha-trehalose-phosphate synthase (UDP-forming) | D-Glucose 6-phosphate + UDPglucose => H+ + Alpha,alpha'-Trehalose 6-phosphate + UDP | cytosol | 2.4.1.15 | WP_077968604.1 | -
Trehalose-6-phosphate hydrolase | H2O + Alpha,alpha'-Trehalose 6-phosphate => D-Glucose 6-phosphate + D-Glucose | cytosol | 3.2.1.93 | WP_077963909.1 | -
Xylose isomerase | D-Glucose <=> D-Fructose | cytosol | 5.3.1.5 | WP_077973320.1 | -
Hexokinase (D-fructose:ATP) | ATP + D-Fructose => ADP + D-Fructose 6-phosphate + H+ | cytosol | 2.7.1.4 | WP_077963925.1 or WP_077964528.1 or WP_077971332.1 | -
Mannose-6-phosphate isomerase | D-Mannose 6-phosphate <=> D-Fructose 6-phosphate | cytosol | 5.3.1.8 | WP_077969420.1 or WP_077974539.1 | -
Sorbitol-6-phosphate dehydrogenase | NAD+ + D-Sorbitol 6-phosphate <=> D-Fructose 6-phosphate + H+ + NADH | cytosol | 1.1.1.140 | WP_077973691.1 | -
Trehalose-phosphatase | H2O + Alpha,alpha'-Trehalose 6-phosphate => Phosphate + Trehalose | cytosol | 3.1.3.12 | WP_077968606.1 | -
Maltose trehalose isomerase | Trehalose <=> Maltose | cytosol | 5.4.99.16 | WP_077968045.1 | -
Amylomaltase (maltotriose) | Maltose + Maltotriose => D-Glucose + Maltotetraose | cytosol | 2.4.1.25 | WP_077966896.1 | -
Amylomaltase (maltotetraose) | Maltose + Maltotetraose => D-Glucose + Maltopentaose | cytosol | 2.4.1.25 | WP_077966896.1 | -
Amylomaltase (maltopentaose) | Maltose + Maltopentaose => D-Glucose + Maltohexaose | cytosol | 2.4.1.25 | WP_077966896.1 | -
Amylomaltase (maltohexaose) | Maltose + Maltohexaose => D-Glucose + Maltoheptaose | cytosol | 2.4.1.25 | WP_077966896.1 | -
Maltodextrin glucosidase (maltoheptaose) | H2O + Maltoheptaose => D-Glucose + Maltohexaose | cytosol | 3.2.1.20 | WP_077963909.1 or WP_077974184.1 | -
Maltodextrin glucosidase (maltohexaose) | H2O + Maltohexaose => D-Glucose + Maltopentaose | cytosol | 3.2.1.20 | WP_077963909.1 or WP_077974184.1 | -
Maltodextrin glucosidase (maltopentaose) | H2O + Maltopentaose => D-Glucose + Maltotetraose | cytosol | 3.2.1.74 | WP_077963909.1 or WP_077974184.1 | -
Maltodextrin glucosidase (maltotetraose) | H2O + Maltotetraose => D-Glucose + Maltotriose | cytosol | - | WP_077963909.1 or WP_077974184.1 | -
Maltodextrin glucosidase (maltotriose) | H2O + Maltotriose => D-Glucose + Maltose | cytosol | 3.2.1.20 | WP_077963909.1 or WP_077974184.1 | -
N-acetylmuramate 6-phosphate hydrolase | N-acetylmuramate 6-phosphate + H2O => N-Acetyl-D-glucosamine 6-phosphate + D-Lactate | cytosol | 4.2.1.126 | WP_077973461.1 | -
N-acetylglucosamine-6-phosphate deacetylase | N-Acetyl-D-glucosamine 6-phosphate + H2O => Acetate + D-Glucosamine 6-phosphate | cytosol | 3.5.1.25 | WP_077968609.1 | -
Glucosamine-6-phosphate deaminase | D-Glucosamine 6-phosphate + H2O => D-Fructose 6-phosphate + Ammonium | cytosol | 3.5.99.6 | WP_077964227.1 or WP_077966510.1 | -
N-acetylmannosamine 6-phosphate epimerase | N-Acetyl-D-mannosamine 6-phosphate <=> N-Acetyl-D-glucosamine 6-phosphate | cytosol | 5.1.3.9 | WP_077964126.1 | -
N-Acetylneuraminate lyase | N-Acetylneuraminate => N-Acetyl-D-mannosamine + Pyruvate | cytosol | 4.1.3.3 | - | -
N-acetyl-D-mannosamine kinase | N-Acetyl-D-mannosamine + ATP => N-Acetyl-D-mannosamine 6-phosphate + ADP + H+ | cytosol | 2.7.1.60 | WP_077964124.1 or WP_077973968.1 | -
Alcohol dehydrogenase (glycerol) | D-Glyceraldehyde + H+ + NADH <=> Glycerol + NAD+ | cytosol | 1.1.1.72 | WP_077965225.1 | -
Glycerol kinase | ATP + Glycerol => ADP + Glycerol 3-phosphate + H+ | cytosol | 2.7.1.30 | WP_077964174.1 or WP_077964934.1 | -
Glycerol-3-phosphatase | Glycerol 3-phosphate + H2O => Glycerol + Phosphate | cytosol | 3.1.3.21 | WP_077969640.1 | -
Aldehyde dehydrogenase (phenylacetaldehyde, NAD) | H2O + NAD+ + Phenylacetaldehyde <=> 2 H+ + NADH + Phenylacetic acid | cytosol | 1.2.1.5 | WP_077964862.1 or WP_077972262.1 | -
Phenylacetate-CoA ligase | ATP + CoA + Phenylacetic acid => AMP + Phenylacetyl-CoA + Diphosphate | cytosol | 6.2.1.30 | WP_077964061.1 or WP_077964396.1 | -
Ring 1,2-phenylacetyl-CoA epoxidase (NADPH) | H+ + NADPH + O2 + Phenylacetyl-CoA => H2O + NADP+ + Ring 1,2-epoxyphenylacetyl-CoA | cytosol | - | - | -
Ring 1,2-epoxyphenylacetyl-CoA isomerase (oxepin-CoA forming) | Ring 1,2-epoxyphenylacetyl-CoA <=> 2-oxepin-2(3H)-ylideneacetyl-CoA | cytosol | - | WP_077966215.1 | -
Oxepin-CoA hydrolase/ 3-oxo-5,6-dehydrosuberyl-CoA semialdehyde dehydrogenase (NADP+) | 2-oxepin-2(3H)-ylideneacetyl-CoA + 2 H2O + NADP+ => 3-oxo-5,6-dehydrosuberyl-CoA + 2 H+ + NADPH | cytosol | - | - | -
3-oxo-5,6-dehydrosuberyl-CoA thiolase | 3-oxo-5,6-dehydrosuberyl-CoA + CoA => 2,3-dehydroadipyl-CoA + Acetyl-CoA | cytosol | 2.3.1.223 | WP_077963777.1 and WP_077966215.1 | -
2,3-dehydroadipyl-CoA hydratase | 2,3-dehydroadipyl-CoA + H2O <=> (3S)-3-Hydroxyadipyl-CoA | cytosol | 4.2.1.17 | WP_077967425.1 | -
3-hydroxyadipyl-CoA dehydrogenase (NAD+) | (3S)-3-Hydroxyadipyl-CoA + NAD+ <=> H+ + NADH + 3-Oxoadipyl-CoA | cytosol | 1.1.1.35 | - | -
Aldehyde dehydrogenase (propanal, NADP) | H2O + NADP+ + Propanal => 2 H+ + NADPH + Propionate (n-C3:0) | cytosol | - | WP_077973306.1 | -
Acetate-CoA ligase (ADP-forming) | ATP + CoA + Propionate (n-C3:0) => ADP + Phosphate + Propanoyl-CoA | cytosol | 6.2.1.13 | WP_077974186.1 | -
2-methylcitrate synthase | H2O + Oxaloacetate + Propanoyl-CoA => 2-Methylcitrate + CoA + H+ | cytosol | 2.3.3.5 | - | -
Phosphate acetyltransferase | Phosphate + Propanoyl-CoA => CoA + Propanoyl phosphate | cytosol | 2.3.1.8 | - | -
Propionate kinase | ADP + Propanoyl phosphate <=> ATP + Propionate (n-C3:0) | cytosol | 2.7.2.15 | WP_077968012.1 or WP_077968606.1 | -
Aldehyde dehydrogenase (butanal, NAD) | Butanal + H2O + NAD+ => Butyrate (n-C4:0) + 2 H+ + NADH | cytosol | - | WP_077970617.1 or WP_077971465.1 | -
Allantoate amidohydrolase | Allantoate + 2 H+ + 2 H2O => CO2 + 2 Ammonium + (-)-Ureidoglycolate | cytosol | 3.5.3.9 | WP_077972637.1 | -
Arginine deiminase | L-Arginine + H2O => L-Citrulline + Ammonium | cytosol | 3.5.3.6 | WP_077967375.1 or WP_077974522.1 | -
6-phospho-beta-glucosidase | H2O + 6pgg c => D-Glucose 6-phosphate + D-Glucose | cytosol | - | WP_077966880.1 | -
3,5-cyclic-nucleotide phosphodiesterase | H2O + Cyclic diguanosine monophosphate => H+ + 5-Phosphoguanylyl(3->5)guanosine | cytosol | - | WP_077966571.1 or WP_077968406.1 or WP_077969513.1 or WP_077972040.1 or WP_077972919.1 or WP_077974110.1 | -
Cytidine hydrolase | Cytidine + H2O => Cytosine + D-Ribose | cytosol | 3.2.2.8 | WP_077969571.1 | -
Ribokinase | ATP + D-Ribose => ADP + H+ + Alpha-D-Ribose 5-phosphate | cytosol | 2.7.1.15 | WP_077964315.1 or WP_077967078.1 or WP_077969573.1 | -
Phosphopentomutase | Alpha-D-Ribose 1-phosphate <=> Alpha-D-Ribose 5-phosphate | cytosol | 5.4.2, 5.4.2.2, 5.4.2.7 | WP_077969786.1 | -
Diacetylchitobiose-6-phosphate hydrolase | Diacetylchitobiose-6-phosphate + H2O => N-Acetyl-D-glucosamine + N-Acetyl-D-glucosamine 6-phosphate | cytosol | - | WP_077967076.1 | -
Deoxyribokinase | ATP + Deoxyribose => 2-Deoxy-D-ribose 5-phosphate + ADP + H+ | cytosol | 2.7.1.15 | WP_077964315.1 or WP_077969573.1 | -
Deoxyribose-phosphate aldolase | 2-Deoxy-D-ribose 5-phosphate => Acetaldehyde + Glyceraldehyde 3-phosphate | cytosol | 4.1.2.4 | WP_077971463.1 | -
Aldehyde dehydrogenase (acetaldehyde, NAD) | Acetaldehyde + H2O + NAD+ => Acetate + 2 H+ + NADH | cytosol | 1.2.1.5 | WP_077970617.1 or WP_077971465.1 or WP_077971467.1 or WP_077972262.1 or WP_077973306.1 or (WP_077971920.1 and WP_077972514.1) | -
Aldehyde dehydrogenase (acetaldehyde, NADP) | Acetaldehyde + H2O + NADP+ => Acetate + 2 H+ + NADPH | cytosol | 1.2.1.5 | WP_077973306.1 | -
D(-)-tartrate dehydratase | D-tartrate => H2O + Oxaloacetate | cytosol | 4.2.1.81 | WP_077966322.1 | -
Formyl-CoA Transferase | Formyl-CoA + Oxalate <=> Formate + Oxalyl-CoA | cytosol | 2.8.3.16 | WP_077965687.1 | -
Fructose-1-phosphate kinase | ATP + D-Fructose 1-phosphate => ADP + D-Fructose 1,6-bisphosphate + H+ | cytosol | 2.7.1.56 | WP_077968610.1 | -
Galactonate dehydratase | D-Galactonate => 2-Dehydro-3-deoxy-D-galactonate + H2O | cytosol | 4.2.1.6 | WP_077974483.1 | -
2-dehydro-3-deoxygalactonokinase | 2-Dehydro-3-deoxy-D-galactonate + ATP => 2-Dehydro-3-deoxy-D-galactonate 6-phosphate + ADP + H+ | cytosol | 2.7.1.58 | - | -
A-galactosidase (melibiose) | H2O + Melibiose => D-Galactose + D-Glucose | cytosol | 3.2.1.22 | WP_077972339.1 or WP_077974184.1 | -
Galactokinase | ATP + D-Galactose <=> ADP + Alpha-D-Galactose 1-phosphate + H+ | cytosol | 2.7.1.6 | WP_077970137.1 | -
Glucarate dehydratase | D-Glucarate => 5-Dehydro-4-deoxy-D-glucarate + H2O | cytosol | 4.2.1.40 | WP_077967074.1 | -
5-dehydro-4-deoxyglucarate aldolase | 5-Dehydro-4-deoxy-D-glucarate => 2-Hydroxy-3-oxopropanoate + Pyruvate | cytosol | 4.1.2.20 | WP_077965961.1 | -
Hydroxypyruvate isomerase | Hydroxypyruvate <=> 2-Hydroxy-3-oxopropanoate | cytosol | 5.3.1.22 | WP_077965358.1 | -
Tartronate semialdehyde reductase | 2-Hydroxy-3-oxopropanoate + H+ + NADH <=> (R)-Glycerate + NAD+ | cytosol | 1.1.1.60 | WP_077965357.1 | -
Galactitol-1-phosphate dehydrogenase | Galactitol 1-phosphate + NAD+ <=> H+ + NADH + D-Tagatose 6-phosphate | cytosol | 1.1.1.251, 1.1.1. | WP_077971901.1 or WP_077973213.1 | -
Phosphofructokinase | ATP + D-Tagatose 6-phosphate => ADP + H+ + D-Tagatose 1,6-biphosphate | cytosol | 2.7.1.56 | WP_077968610.1 | -
Hydroxypyruvate reductase (NADH) | H+ + Hydroxypyruvate + NADH => (R)-Glycerate + NAD+ | cytosol | 1.1.1.81 | WP_077969207.1 or WP_077970607.1 | -
L-idonate 5-dehydrogenase | 5-Dehydro-D-gluconate + H+ + NADH <=> L-Idonate + NAD+ | cytosol | 1.1.1.366 | WP_077965210.1 | -
L-indonate 5-dehydrogenase (NADP) | 5-Dehydro-D-gluconate + H+ + NADPH => L-Idonate + NADP+ | cytosol | 1.1.1.264 | WP_077965210.1 | -
Ketoinositol reductase | Myo-Inositol + NADP+ <=> H+ + NADPH + 2-Inosose | cytosol | - | WP_077965662.1 or WP_077967750.1 | -
B-galactosidase | H2O + Lactose => D-Galactose + D-Glucose | cytosol | 3.2.1.23 | WP_077963574.1 or WP_077965987.1 or WP_077970165.1 | -
B-galactosidase | H2O + Lactose => D-Galactose + D-Glucose | periplasm | 3.2.1.23 | WP_077963574.1 or WP_077973246.1 | -
Methylmalonyl-CoA mutase | Succinyl-CoA => (S)-Methylmalonyl-CoA | cytosol | - | WP_077965567.1 | -
Methylmalonyl-CoA decarboxylase | H+ + (S)-Methylmalonyl-CoA => CO2 + Propanoyl-CoA | cytosol | 4.1.1.9 | - | -
Methylmalonyl-CoA epimerase | (R)-Methylmalonyl-CoA <=> (S)-Methylmalonyl-CoA | cytosol | 5.1.99.1 | WP_077965735.1 or WP_077973897.1 | -
Methylmalonyl-CoA mutase | Succinyl-CoA => (R)-Methylmalonyl-CoA | cytosol | 5.4.99.2 | WP_077964127.1 or WP_077965567.1 or (WP_077971510.1 and WP_077971704.1) | -
Phosphoglycolate phosphatase | 2-Phosphoglycolate + H2O => Glycolate + Phosphate | cytosol | 3.1.3.18 | WP_077964399.1 or WP_077969094.1 or WP_077970272.1 or WP_077972347.1 or WP_077973480.1 | -
Glycolate oxidase | Glycolate + Ubiquinone-8 => Glyoxylate + Ubiquinol-8 | cytosol | - | WP_077973087.1 | -
Glycolate oxidase | Glycolate + Menaquinone 8 => Glyoxylate + Menaquinol 8 | cytosol | - | WP_077973087.1 | -
Glycolate oxidase | 2-Demethylmenaquinone 8 + Glycolate => 2-Demethylmenaquinol 8 + Glyoxylate | cytosol | - | WP_077973087.1 | -
Phosphomannomutase | D-Mannose 1-phosphate <=> D-Mannose 6-phosphate | cytosol | 5.4.2.8 | WP_077969420.1 or WP_077971447.1 or WP_077971809.1 or WP_077974545.1 | -
Mannose 6-phosphate phosphatase | H2O + D-Mannose 6-phosphate => D-Mannose + Phosphate | cytosol | - | WP_077965159.1 | -
Hexokinase (D-mannose:ATP) | ATP + D-Mannose => ADP + H+ + D-Mannose 6-phosphate | cytosol | 2.7.1.7 | WP_077964528.1 | -
L-rhamnose isomerase | L-Rhamnose <=> L-Rhamnulose | cytosol | 5.3.1.14 | WP_077964243.1 | -
Rhamnulokinase | ATP + L-Rhamnulose => ADP + H+ + L-Rhamnulose 1-phosphate | cytosol | 2.7.1.5 | WP_077964480.1 | -
Sucrose hydrolyzing enzyme | H2O + Sucrose => D-Fructose + D-Glucose | cytosol | 3.2.1.48 | WP_077963909.1 | -
Taurine dioxygenase | 2-Oxoglutarate + O2 + Taurine => Aminoacetaldehyde + CO2 + H+ + Sulfite + Succinate | cytosol | 1.14.11.17 | WP_077964746.1 | -
UDPglucose 4-epimerase | UDPglucose <=> UDPgalactose | cytosol | 5.1.3.2 | WP_077965465.1 or WP_077966173.1 or WP_077968647.1 or WP_077968980.1 or WP_077970049.1 or WP_077970138.1 | -
Uridine hydrolase | H2O + Uridine => D-Ribose + Uracil | cytosol | 3.2.2.3 | WP_077969571.1 | -
Xylose isomerase | D-Xylose <=> D-Xylulose | cytosol | 5.3.1.5 | WP_077973320.1 | -
Xylulokinase | ATP + D-Xylulose => ADP + H+ + D-Xylulose 5-phosphate | cytosol | 2.7.1.17 | WP_077973318.1 | -
Gamma-glutamyl-gamma aminobutyric acid dehydrogenase | Gamma-glutamyl-gamma-butyraldehyde + H2O + NADP+ <=> Gamma-glutamyl-gamma aminobutyric acid + 2 H+ + NADPH | cytosol | 1.2.1.- | WP_077971467.1 | -
Gamma-glutamyl-gamma-aminobutyric acid hydrolase | Gamma-glutamyl-gamma aminobutyric acid + H2O => 4-Aminobutanoate + L-Glutamate | cytosol | 3.5.1.94 | WP_077973929.1 | -
Gamma glutamyl putrescine synthase | ATP + L-Glutamate + Putrescine => ADP + Gamma-glutamyl-putrescine + H+ + Phosphate | cytosol | 6.3.1.11 | - | -
Gamma glutamyl putrescine oxidase | Gamma-glutamyl-putrescine + H2O + O2 => Gamma-glutamyl-gamma-butyraldehyde + Hydrogen peroxide + Ammonium | cytosol | - | WP_077969874.1 | -

Genes: WP_077965180.1, WP_077965003.1, WP_077974093.1, WP_077966880.1, WP_077974186.1, WP_077973461.1, WP_077968609.1, WP_077965225.1, WP_077964862.1, WP_077972262.1, WP_077970617.1, WP_077971465.1, WP_077971467.1, WP_077973306.1, WP_077971920.1, WP_077972514.1, WP_077972637.1, WP_077966896.1, WP_077964126.1, WP_077964124.1, WP_077973968.1, WP_077967375.1, WP_077974522.1, WP_077966571.1, WP_077968406.1, WP_077969513.1, WP_077972040.1, WP_077972919.1, WP_077974110.1, WP_077969571.1, WP_077967076.1, WP_077974485.1, WP_077967425.1, WP_077965961.1, WP_077964315.1, WP_077969573.1, WP_077971463.1, WP_077966322.1, WP_077965687.1, WP_077968610.1, WP_077969640.1, WP_077964227.1, WP_077966510.1, WP_077974483.1, WP_077970137.1, WP_077972339.1, WP_077974184.1, WP_077973929.1, WP_077969874.1, WP_077967074.1, WP_077971901.1, WP_077973213.1, WP_077973087.1, WP_077964174.1, WP_077964934.1, WP_077964999.1, WP_077964528.1, WP_077963925.1, WP_077971332.1, WP_077965358.1, WP_077969207.1, WP_077970607.1, WP_077965210.1, WP_077965662.1, WP_077967750.1, WP_077963574.1, WP_077965987.1, WP_077970165.1, WP_077973246.1, WP_077969420.1, WP_077974539.1, WP_077967774.1, WP_077963909.1, WP_077965735.1, WP_077973897.1, WP_077965567.1, WP_077964127.1, WP_077971510.1, WP_077971704.1, WP_077965159.1, WP_077968045.1, WP_077963777.1, WP_077966215.1, WP_077964061.1, WP_077964396.1, WP_077964399.1, WP_077969094.1, WP_077970272.1, WP_077972347.1, WP_077973480.1, WP_077964411.1, WP_077964829.1, WP_077968834.1, WP_077973804.1, WP_077974304.1, WP_077971447.1, WP_077971809.1, WP_077974545.1, WP_077968012.1, WP_077968606.1, WP_077969786.1, WP_077967078.1, WP_077964243.1, WP_077964480.1, WP_077973691.1, WP_077964746.1, WP_077968604.1, WP_077965357.1, WP_077965465.1, WP_077966173.1, WP_077968647.1, WP_077968980.1, WP_077970049.1, WP_077970138.1, WP_077973320.1, WP_077973318.1